One subsystem of Gut microbiome atlas model msp_1083, a genome-scale metabolic model of unclassified Alistipes (metagenomic species pangenome msp_1083): 14 reactions.
The model file names no subsystems; reactions are grouped by the subsystem or pathway that their identifiers have in BiGG, VMH, KEGG or MetaCyc, so a group may be only a fragment of its pathway.

- H2O + CELB -> 2 beta-D-Glucose in the cytosol. beta-D-Glucoside glucohydrolase (EC 3.2.1.21), no gene assigned.
- H2O + CELB -> 2 D-Glucose in the cytosol. 1,4-beta-D-Glucan glucohydrolase (EC 3.2.1.74, 3.2.1.21), no gene assigned.
- Maltose + Amylotriose <-> D-Glucose + Maltotetraose in the cytosol. Amylomaltase (maltotriose) (EC 2.4.1.25), no gene assigned.
- Maltose + Maltotetraose <-> D-Glucose + Maltopentaose in the cytosol. Amylomaltase (maltotetraose) (EC 2.4.1.25), no gene assigned.
- Maltose + Maltopentaose <-> D-Glucose + Maltohexaose in the cytosol. Amylomaltase (maltopentaose) (EC 2.4.1.25), no gene assigned.
- H+ + UDPglucuronate <-> CO2 + UDP-xylose in the cytosol. UDP-D-glucuronate carboxy-lyase (EC 4.1.1.35), no gene assigned.
- beta-D-Glucose 1-phosphate <-> beta-D-Glucose 6-phosphate in the cytosol. beta-D-Glucose 1-phosphate 1,6-phosphomutase (EC 5.4.2.6), no gene assigned.
- H2O + Starch -> D-Glucose + Amylose in the cytosol. Dextrin 6-alpha-D-glucanohydrolase (EC 3.2.1.33), no gene assigned.
- Phosphate + H+ + Starch <-> Glucose-1-phosphate + Amylose in the cytosol. 1,4-alpha-D-Glucan:orthophosphate alpha-D-glucosyltransferase (EC 2.4.1.1), no gene assigned.
- ATP + Glucose-1-phosphate <-> PPi + ADPglucose in the cytosol. ATP:alpha-D-glucose-1-phosphate adenyltransferase (EC 2.7.7.27), no gene assigned.
- H2O + Cyclomaltodextrin -> Maltodextrin in the cytosol. Cyclomaltodextrin dextrin-hydrolase (decyclizing) (EC 3.2.1.54), no gene assigned.
- H2O + D-Glucoside -> D-Glucose + ROH in the cytosol. D-Glucoside glucohydrolase (EC 3.2.1.21), no gene assigned.
- Starch -> 4 D-Glucose + Maltose in the cytosol. 1,4-alpha-D-Glucan maltohydrolase (EC 3.2.1.2), no gene assigned.
- H2O + Maltose -> 2 D-Glucose in the cytosol. alpha-D-Glucoside glucohydrolase (EC 3.2.1.20), no gene assigned.

Subsystem: Starch and sucrose metabolism